Escherichia coli 646
====================

Carbohydrate-active enzymes of this genome, by CAZy family (locus or protein name [GenBank protein]).
Taxonomy ID: 562
Lineage: cellular organisms; Bacteria; Pseudomonadati; Pseudomonadota; Gammaproteobacteria; Enterobacterales; Enterobacteriaceae; Escherichia
Glycoside Hydrolases (GH) in 44 proteins; GlycosylTransferases (GT) in 39 proteins; Carbohydrate Esterases (CE) in 6 proteins; Carbohydrate-Binding Modules (CBM) in 8 proteins

GH1
  CLD27_09355 [ASZ41557.1]
  CLD27_15425 [ASZ44507.1]
  CLD27_16480 [ASZ42841.1]
  CLD27_21200 [ASZ43700.1]
GH2
  CLD27_17715 [ASZ43064.1]
  CLD27_09670 [ASZ41612.1]
  CLD27_01745 (LacZ) [ASZ40229.1]
GH3
  CLD27_12610 [ASZ42136.1]
  CLD27_06880 [ASZ41120.1]
GH4
  CLD27_10315 [ASZ41728.1]
  CLD27_23305 [ASZ44082.1]
GH8
  CLD27_20075 [ASZ43495.1]
GH13
  CLD27_08305 [ASZ41373.1]
  CLD27_20320 [ASZ43541.1]
  CLD27_24005 (TreC) [ASZ44214.1]
  CLD27_11415 [ASZ41923.1]
GH23
  CLD27_07520 [ASZ41233.1]
  CLD27_16880 [ASZ42913.1]
  CLD27_14765 [ASZ42531.1]
  CLD27_24795 [ASZ44360.1]
GH23+CBM50+CBM50
  CLD27_01085 [ASZ40114.1]
GH24
  CLD27_04650 [ASZ44402.1]
  CLD27_04105 [ASZ40652.1]
  CLD27_07885 [ASZ41298.1]
GH25
  CLD27_12455 [ASZ42109.1]
GH31
  CLD27_20805 [ASZ43630.1]
GH32
  CLD27_13780 [ASZ42349.1]
GH37
  CLD27_20000 (TreF) [ASZ43483.1]
  CLD27_07540 (TreA) [ASZ41237.1]
GH38
  CLD27_03860 [ASZ40611.1]
GH63
  CLD27_17735 [ASZ43068.1]
GH73
  CLD27_06750 (FlgJ) [ASZ41094.1]
GH77
  CLD27_19440 [ASZ43380.1]
GH102
  CLD27_15960 [ASZ42753.1]
GH103
  CLD27_15350 [ASZ42637.1]
GH104
  CLD27_12270 [ASZ42075.1]
GH186
  CLD27_06590 (MdoG) [ASZ44432.1]
  CLD27_08725 (MdoD) [ASZ41454.1]
GHnc
  CLD27_20315 [ASZ43540.1]
  CLD27_06830 [ASZ41110.1]
GT2
  CLD27_20605 [ASZ43591.1]
  CLD27_12045 [ASZ42033.1]
  CLD27_11910 [ASZ44489.1]
  CLD27_11940 [ASZ42012.1]
  CLD27_12025 [ASZ42029.1]
  CLD27_20085 (BcsA) [ASZ43497.1]
  CLD27_01830 [ASZ40244.1]
  CLD27_05740 (PgaC) [ASZ40944.1]
  CLD27_13240 [ASZ42250.1]
  CLD27_11905 [ASZ42006.1]
  CLD27_06595 [ASZ41063.1]
GT4
  CLD27_12000 (WcaI) [ASZ42024.1]
  CLD27_20645 [ASZ43599.1]
  CLD27_11970 (WcaL) [ASZ42018.1]
  CLD27_20670 [ASZ43604.1]
GT5
  CLD27_19520 [ASZ43393.1]
GT8
  CLD27_20660 [ASZ43602.1]
  CLD27_20650 [ASZ43600.1]
GT9
  CLD27_20630 [ASZ43596.1]
  CLD27_20635 [ASZ43597.1]
  CLD27_20675 [ASZ43605.1]
GT19
  CLD27_00960 [ASZ40092.1]
GT20
  CLD27_11250 [ASZ41895.1]
GT26
  CLD27_21575 [ASZ43770.1]
GT28
  CLD27_00475 (MurG) [ASZ40001.1]
GT30
  CLD27_20680 [ASZ43606.1]
GT35
  CLD27_19515 [ASZ43392.1]
  CLD27_19445 [ASZ43381.1]
GT51
  CLD27_14565 [ASZ42493.1]
  CLD27_18425 [ASZ43191.1]
  CLD27_19320 [ASZ43360.1]
  CLD27_00790 (MrcB) [ASZ40060.1]
GT56
  CLD27_21565 [ASZ43768.1]
GT83
  CLD27_13255 [ASZ42253.1]
GT119
  CLD27_03390 [ASZ40527.1]
  CLD27_00470 [ASZ40000.1]
GT120
  CLD27_21570 [ASZ43769.1]
GT121
  CLD27_20640 [ASZ43598.1]
GTnc
  CLD27_12035 (WcaC) [ASZ42031.1]
CE4+GH153
  CLD27_05745 (PgaB) [ASZ40945.1]
CE8
  CLD27_04075 [ASZ40646.1]
CE9
  CLD27_03585 [ASZ40561.1]
  CLD27_18045 (NagA) [ASZ43122.1]
CE11
  CLD27_00505 (LpxC) [ASZ40007.1]
CEnc
  CLD27_24325 [ASZ44575.1]
CBM34+GH13
  CLD27_02035 [ASZ40281.1]
CBM48+GH13
  CLD27_19530 [ASZ43395.1]
  CLD27_19535 [ASZ43396.1]
CBM50
  CLD27_10945 [ASZ41842.1]
  CLD27_15170 [ASZ42605.1]
  CLD27_16290 [ASZ42805.1]
  CLD27_15595 [ASZ42682.1]